Organism: Medicago truncatula
Source: MapMan bin assignment (PLAZA 5.0)

Genes assigned to this bin (1):
- Medtr2g438110

MapMan bin: Protein biosynthesis > mRNA quality control > Exon Junction complex (EJC) > core components > helicase component eIF4A3
Identifier: 17.3.1.1.1
Parent bin: Protein biosynthesis > mRNA quality control > Exon Junction complex (EJC) > core components
